ABC transporters - Montipora capricornis (leaf plate montipora)
KEGG pathway mcaz02010
Organism: Montipora capricornis (leaf plate montipora) (Eukaryotes > Animals > other Eumetazoa > Cnidarians)
Genes are placed on KEGG's reference pathway by orthology. The organism may not use every step.
Only part of this genome's gene assignments is listed here.
Class: Environmental Information Processing > Membrane transport

The ATP-binding cassette (ABC) transporters form one of the largest known protein families, and are widespread in bacteria, archaea, and eukaryotes. They couple ATP hydrolysis to active transport of a wide variety of substrates such as ions, sugars, lipids, sterols, peptides, proteins, and drugs. The structure of a prokaryotic ABC transporter usually consists of three components; typically two integral membrane proteins each having six transmembrane segments, two peripheral proteins that bind and hydrolyze ATP, and a periplasmic (or lipoprotein) substrate-binding protein. Many of the genes for the three components form operons as in fact observed in many bacterial and archaeal genomes. On the other hand, in a typical eukaryotic ABC transporter, the membrane spanning protein and the ATP-binding protein are fused, forming a multi-domain protein with the membrane-spanning domain (MSD) and the nucleotide-binding domain (NBD).

Genes:
* 138022063: ATP-binding cassette, subfamily A (ABC1), member 2 [K05642]
* 138049718: ATP-binding cassette, subfamily A (ABC1), member 12 [K05646]
* 138060049: ATP-binding cassette, subfamily A (ABC1), member 5 [K05648]
* 138018513: ATP-binding cassette, subfamily B (MDR/TAP), member 8 [K05655]
* 138027861: ATP-binding cassette, subfamily B (MDR/TAP), member 10 [K05657]
* 138015291: ATP-binding cassette, subfamily B (MDR/TAP), member 1 [K05658; EC 7.6.2.2]
* 138039008: ATP-binding cassette, subfamily B (MDR/TAP), member 6 [K05661]
* 138053406: ATP-binding cassette, subfamily B (MDR/TAP), member 7 [K05662]
* 138032232: ATP-binding cassette sub-family C member 4-like isoform X1 [K05673]
* 138052066: ATP-binding cassette sub-family C member 4-like [K05673]
* 138059944: ATP-binding cassette sub-family C member 4-like [K05673]
* 138026143: ATP-binding cassette, subfamily C (CFTR/MRP), member 10 [K05674]
* 138043587: ATP-binding cassette, subfamily D (ALD), member 2 [K05676; EC 7.6.2.4]
* 138023660: ATP-binding cassette, subfamily D (ALD), member 3 [K05677; EC 7.6.2.4]
* 138027801: ATP-binding cassette, subfamily D (ALD), member 4 [K05678; EC 7.6.2.8]
* 138028224: ATP-binding cassette, subfamily G (WHITE), member 4 [K05680]
* 138036257: broad substrate specificity ATP-binding cassette transporter ABCG2-like [K05681]
* 138048594: broad substrate specificity ATP-binding cassette transporter ABCG2-like [K05681]
